# Vesicle trafficking > post-Golgi trafficking > target membrane fusion > membrane fusion complexes > Qa-type SNARE components > SYP4-group component

Organism: Zea mays
Source: MapMan bin assignment (PLAZA 5.0)

Genes assigned to this bin (2):
- LOC100192536 (Syntaxin 43)
- LOC100191311 (Syntaxin-41)

Identifier: 22.3.5.1.1.4
Parent bin: Vesicle trafficking > post-Golgi trafficking > target membrane fusion > membrane fusion complexes > Qa-type SNARE components
